Nucleotide salvage pathway in Lachnospiraceae nov ERR1022386
Subsystem of AGORA2 Lachnospiraceae nov ERR1022386, a genome-scale metabolic model of Lachnospiraceae nov ERR1022386, version 2.01. It holds 4 reactions and 3 genes.
Reactions are grouped by the subsystem they have in other AGORA2 strains.

1. Adenine Phosphoribosyltransferase, EC 2.4.2.7, 2.4.2.8
   Adenine + 5-Phospho-alpha-D-ribose 1-diphosphate -> AMP + Diphosphate  (cytoplasm)
   Genes: ERR1022386.contigs.RAST.CDS.2055

2. Guanine Phosphoribosyltransferase, EC 2.4.2.22, 2.4.2.7, 2.4.2.8
   Guanine + 5-Phospho-alpha-D-ribose 1-diphosphate -> GMP + Diphosphate  (cytoplasm)
   Genes: ERR1022386.contigs.RAST.CDS.2915

3. Hypoxanthine Phosphoribosyltransferase (Hypoxanthine), EC 2.4.2.8
   Hypoxanthine + 5-Phospho-alpha-D-ribose 1-diphosphate -> IMP + Diphosphate  (cytoplasm)
   Genes: ERR1022386.contigs.RAST.CDS.2915

4. uracil phosphoribosyltransferase, EC 2.4.2.9
   5-Phospho-alpha-D-ribose 1-diphosphate + uracil -> Diphosphate + UMP  (cytoplasm)
   Genes: unknown gene and ERR1022386.contigs.RAST.CDS.3541